Lysosome - Paenibacillus psychroresistens
KEGG pathway ppsc04142
Organism: Paenibacillus psychroresistens (Prokaryotes > Bacteria > Bacilli > Paenibacillus)
Genes are placed on KEGG's reference pathway by orthology. The organism may not use every step.
Class: Cellular Processes > Transport and catabolism

Lysosomes are membrane-delimited organelles in animal cells serving as the cell's main digestive compartment to which all sorts of macromolecules are delivered for degradation. They contain more than 40 hydrolases in an acidic environment (pH of about 5). After synthesis in the ER, lysosomal enzymes are decorated with mannose-6-phosphate residues, which are recognized by mannose-6-phosphate receptors in the trans-Golgi network. They are packaged into clathrin-coated vesicles and are transported to late endosomes. Substances for digestion are acquired by the lysosomes via a series of processes including endocytosis, phagocytosis, and autophagy.

Genes:
EHS13_09590: beta-mannosidase [K01192; EC 3.2.1.25]
EHS13_24170: hypothetical protein [K01192; EC 3.2.1.25]
EHS13_27235: hypothetical protein [K01192; EC 3.2.1.25]
EHS13_09820: alpha-L-fucosidase [K01206; EC 3.2.1.51]
EHS13_22800: glycoside hydrolase [K12373; EC 3.2.1.52]
